# Ribosome - Corynebacterium flavescens
KEGG pathway cfc03010
Organism: Corynebacterium flavescens (Prokaryotes > Bacteria > Actinomycetota > Corynebacterium)
Derived from the reference map by orthology, which does not show that the pathway is active here.
Class: Genetic Information Processing > Translation

## Genes
rpsA (CFLV_05740): 30S ribosomal protein S1 [K02945]
CFLV_07750: 30S ribosomal protein S2 [K02967]
CFLV_02165: 30S ribosomal protein S3 [K02982]
CFLV_02370: 30S ribosomal protein S4 [K02986]
CFLV_02320: 30S ribosomal protein S5 [K02988]
CFLV_12275: 30S ribosomal protein S6 [K02990]
CFLV_02080: 30S ribosomal protein S7 [K02992]
CFLV_02305: 30S ribosomal protein S8 [K02994]
CFLV_02430: 30S ribosomal protein S9 [K02996]
CFLV_02130: 30S ribosomal protein S10 [K02946]
CFLV_02365: 30S ribosomal protein S11 [K02948]
CFLV_02075: 30S ribosomal protein S12 [K02950]
CFLV_02360: 30S ribosomal protein S13 [K02952]
CFLV_04145: 30S ribosomal protein S14 [K02954]
CFLV_07520: 30S ribosomal protein S15 [K02956]
CFLV_07830: 30S ribosomal protein S16 [K02959]
CFLV_02180: 30S ribosomal protein S17 [K02961]
CFLV_04140: 30S ribosomal protein S18 [K02963]
CFLV_02155: 30S ribosomal protein S19 [K02965]
CFLV_09130: 30S ribosomal protein S20 [K02968]
CFLV_02000: 50S ribosomal protein L1 [K02863]
CFLV_02150: 50S ribosomal protein L2 [K02886]
CFLV_02135: 50S ribosomal protein L3 [K02906]
CFLV_02140: 50S ribosomal protein L4 [K02926]
CFLV_02285: 50S ribosomal protein L5 [K02931]
CFLV_02310: 50S ribosomal protein L6 [K02933]
CFLV_02025: 50S ribosomal protein L7 [K02935]
CFLV_12265: 50S ribosomal protein L9 [K02939]
CFLV_02020: 50S ribosomal protein L10 [K02864]
CFLV_01995: 50S ribosomal protein L11 [K02867]
CFLV_02425: 50S ribosomal protein L13 [K02871]
CFLV_02275: 50S ribosomal protein L14 [K02874]
CFLV_02330: 50S ribosomal protein L15 [K02876]
CFLV_02170: 50S ribosomal protein L16 [K02878]
CFLV_02380: 50S ribosomal protein L17 [K02879]
CFLV_02315: 50S ribosomal protein L18 [K02881]
CFLV_07800: 50S ribosomal protein L19 [K02884]
CFLV_05805: 50S ribosomal protein L20 [K02887]
CFLV_09260: 50S ribosomal protein L21 [K02888]
CFLV_02160: 50S ribosomal protein L22 [K02890]
CFLV_02145: 50S ribosomal protein L23 [K02892]
CFLV_02280: 50S ribosomal protein L24 [K02895]
CFLV_04455: 50S ribosomal protein L25 [K02897]
CFLV_09255: 50S ribosomal protein L27 [K02899]
CFLV_04155: 50S ribosomal protein L28 [K02902]
CFLV_02175: 50S ribosomal protein L29 [K02904]
CFLV_02325: 50S ribosomal protein L30 [K02907]
CFLV_04160: 50S ribosomal protein L31 [K02909]
CFLV_04165: 50S ribosomal protein L32 [K02911]
CFLV_04150: 50S ribosomal protein L33 [K02913]
CFLV_12885: 50S ribosomal protein L34 [K02914]
CFLV_05800: 50S ribosomal protein L35 [K02916]
CFLV_10300: 50S ribosomal protein L36 [K02919]
CFLV_03800: 16S ribosomal RNA [K01977]
CFLV_05900: 16S ribosomal RNA [K01977]
CFLV_10505: 16S ribosomal RNA [K01977]
CFLV_05905: 23S ribosomal RNA [K01980]
CFLV_06005: 23S ribosomal RNA [K01980]
CFLV_03820: 5S ribosomal RNA [K01985]
CFLV_05910: 5S ribosomal RNA [K01985]
